Methionine biosynthesis in Prescottella equi DSSKP-R-001

Genome GCF_003013675.1 (Actinomycetota); 9 of 10 orthologous groups present.

- ThrA, Homoserine dehydrogenase (COG0460; EC 1.1.1.3): C7H75_RS09700 (WP_081205535.1, 437 aa)
- MetA, Homoserine O-succinyltransferase (COG1897; EC 2.3.1.46): C7H75_RS05720 (WP_005515096.1, 304 aa)
- MetC, Cystathionine gamma-synthase (COG0626; EC 2.5.1.48): C7H75_RS07335 (WP_013415280.1, 384 aa), C7H75_RS20385 (WP_022597748.1, 407 aa)
- MET2, Homoserine O-acetyltransferase (COG2021; EC 2.3.1.31): C7H75_RS18025 (WP_041674382.1, 381 aa), C7H75_RS22055 (WP_013417363.1, 342 aa)
- MET17, O-acetylhomoserine sulfhydrylase (COG2873; EC 2.5.1.49): C7H75_RS18020 (WP_005518552.1, 437 aa)
- MetE, Methionine synthase II (cobalamin-independent) (COG0620; EC 2.1.1.14): C7H75_RS05450 (WP_175280020.1, 753 aa), C7H75_RS16635 (WP_022596946.1, 343 aa), C7H75_RS19880 (WP_106851727.1, 762 aa)
- MetH1, Methionine synthase I (cobalamin-dependent), methyltransferase domain (COG0646; EC 2.1.1.13): C7H75_RS12480 (WP_081184970.1, 1189 aa)
- MetH2, Methionine synthase I, cobalamin-binding domain (COG1410; EC 2.1.1.13): C7H75_RS12480 (WP_081184970.1, 1189 aa)
- MetK, S-adenosylmethionine synthetase (COG0192; EC 2.5.1.6): C7H75_RS11810 (WP_013415919.1, 403 aa)
Not found in this genome: MetK2 (COG1812)
